# Galactose metabolism - Flavobacterium kingsejongi
KEGG pathway fki00052
Organism: Flavobacterium kingsejongi (Prokaryotes > Bacteria > Bacteroidota > Flavobacterium)
Derived from the reference map by orthology, which does not show that the pathway is active here.
Class: Metabolism > Carbohydrate metabolism

Reactions
  UDP-alpha-D-galactose <=> UDP-glucose. UDP-glucose <=> UDP-alpha-D-galactose (R00291, EC 5.1.3.2). Catalysed by UDP-glucose 4-epimerase: FK004_01430.
  D-Tagatose 6-phosphate <=> D-Tagatose 1,6-bisphosphate. D-Tagatose 6-phosphate + ATP <=> D-Tagatose 1,6-bisphosphate + ADP (R03236, EC 2.7.1.11). Catalysed by 6-phosphofructokinase 1: FK004_14955.
  D-Tagatose 6-phosphate <=> D-Tagatose 1,6-bisphosphate. CTP + D-Tagatose 6-phosphate <=> CDP + D-Tagatose 1,6-bisphosphate (R03237, EC 2.7.1.11). Catalysed by 6-phosphofructokinase 1: FK004_14955.
  D-Tagatose 6-phosphate <=> D-Tagatose 1,6-bisphosphate. UTP + D-Tagatose 6-phosphate <=> UDP + D-Tagatose 1,6-bisphosphate (R03238, EC 2.7.1.11). Catalysed by 6-phosphofructokinase 1: FK004_14955.
  D-Tagatose 6-phosphate <=> D-Tagatose 1,6-bisphosphate. ITP + D-Tagatose 6-phosphate <=> IDP + D-Tagatose 1,6-bisphosphate (R03239, EC 2.7.1.11). Catalysed by 6-phosphofructokinase 1: FK004_14955.
  alpha-D-Galactosyl-(1->3)-1D-myo-inositol <=> D-Galactose + myo-Inositol. alpha-D-Galactosyl-(1->3)-1D-myo-inositol + H2O <=> myo-Inositol + D-Galactose (R01194, EC 3.2.1.22). Catalysed by alpha-galactosidase: FK004_17200.
  Raffinose => Sucrose. Raffinose + H2O <=> D-Galactose + Sucrose (R01103, EC 3.2.1.22). Catalysed by alpha-galactosidase: FK004_17200.
  Melibiose => D-Galactose + D-Glucose. Melibiose + H2O <=> D-Galactose + D-Glucose (R01101, EC 3.2.1.22). Catalysed by alpha-galactosidase: FK004_17200.
  Stachyose => D-Galactose + Raffinose. Stachyose + H2O <=> Raffinose + D-Galactose (R03634, EC 3.2.1.22). Catalysed by alpha-galactosidase: FK004_17200.
  D-Gal alpha 1->6D-Gal alpha 1->6D-Glucose => Melibiose + D-Galactose. D-Gal alpha 1->6D-Gal alpha 1->6D-Glucose + H2O <=> D-Galactose + Melibiose (R05549, EC 3.2.1.22). Catalysed by alpha-galactosidase: FK004_17200.
  3-beta-D-Galactosyl-sn-glycerol <=> Glycerol + D-Galactose. 3-beta-D-Galactosyl-sn-glycerol + H2O <=> D-Galactose + Glycerol (R01104, EC 3.2.1.22). Catalysed by alpha-galactosidase: FK004_17200.
  Epimelibiose <=> D-Mannose + D-Galactose. Epimelibiose + H2O <=> D-Mannose + D-Galactose (R01329, EC 3.2.1.22). Catalysed by alpha-galactosidase: FK004_17200.
  Melibiitol <=> D-Sorbitol + D-Galactose. Melibiitol + H2O <=> D-Sorbitol + D-Galactose (R02926, EC 3.2.1.22). Catalysed by alpha-galactosidase: FK004_17200.
